# Terpenoid backbone biosynthesis - Breviolum minutum Mf 1.05b.01 (Symbiodinium minutum Mf 1.05b.01)
KEGG pathway smin00900
Organism: Breviolum minutum Mf 1.05b.01 (Symbiodinium minutum Mf 1.05b.01) (Eukaryotes > Eukaryota > Sar > Alveolata)
The steps and any description are KEGG's general ones. This genome's genes are matched to them by orthology.
Class: Metabolism > Metabolism of terpenoids and polyketides

Terpenoids, also known as isoprenoids, are a large class of natural products consisting of isoprene (C5) units. There are two biosynthetic pathways, the mevalonate pathway and the non-mevalonate pathway or the MEP/DOXP pathway, for the terpenoid building blocks: isopentenyl diphosphate (IPP) and dimethylallyl diphosphate (DMAPP). The action of prenyltransferases then generates higher-order building blocks: geranyl diphosphate (GPP), farsenyl diphosphate (FPP), and geranylgeranyl diphosphate (GGPP), which are the precursors of monoterpenoids (C10), sesquiterpenoids (C15), and diterpenoids (C20), respectively. Condensation of these building blocks gives rise to the precursors of sterols (C30) and carotenoids (C40). The MEP/DOXP pathway is absent in higher animals and fungi, but in green plants the MEP/DOXP and mevalonate pathways co-exist in separate cellular compartments. The MEP/DOXP pathway, operating in the plastids, is responsible for the formation of essential oil monoterpenes and linalyl acetate, some sesquiterpenes, diterpenes, and carotenoids and phytol. The mevalonate pathway, operating in the cytosol, gives rise to triterpenes, sterols, and most sesquiterpenes.

## C5 isoprenoid biosynthesis, non-mevalonate pathway (module M00096, partly present)
1) D-Glyceraldehyde 3-phosphate + Pyruvate <=> 1-Deoxy-D-xylulose 5-phosphate. Pyruvate + D-Glyceraldehyde 3-phosphate <=> 1-Deoxy-D-xylulose 5-phosphate + CO2 (R05636, EC 2.2.1.7). Catalysed by 1-deoxy-D-xylulose-5-phosphate synthase: symbB.v1.2.023020.t1 (v1.2.023020.t1).
2) 1-Deoxy-D-xylulose 5-phosphate => 2-C-Methyl-D-erythritol 4-phosphate. 2-C-Methyl-D-erythritol 4-phosphate + NADP+ <=> 1-Deoxy-D-xylulose 5-phosphate + NADPH + H+ (R05688, EC 1.1.1.267). Catalysed by 1-deoxy-D-xylulose-5-phosphate reductoisomerase: symbB.v1.2.019065.t1 (v1.2.019065.t1).
3) 2-C-Methyl-D-erythritol 4-phosphate => 4-(Cytidine 5'-diphospho)-2-C-methyl-D-erythritol. 2-C-Methyl-D-erythritol 4-phosphate + CTP <=> 4-(Cytidine 5'-diphospho)-2-C-methyl-D-erythritol + Diphosphate (R05633, EC 2.7.7.60). Catalysed by 2-C-methyl-D-erythritol 4-phosphate cytidylyltransferase: symbB.v1.2.028096.t1 (v1.2.028096.t1).
4) 4-(Cytidine 5'-diphospho)-2-C-methyl-D-erythritol => 2-Phospho-4-(cytidine 5'-diphospho)-2-C-methyl-D-erythritol. 4-(Cytidine 5'-diphospho)-2-C-methyl-D-erythritol + ATP <=> 2-Phospho-4-(cytidine 5'-diphospho)-2-C-methyl-D-erythritol + ADP (R05634, EC 2.7.1.148). Catalysed by 4-diphosphocytidyl-2-C-methyl-D-erythritol kinase: symbB.v1.2.000957.t1 (v1.2.000957.t1).
5) 2-Phospho-4-(cytidine 5'-diphospho)-2-C-methyl-D-erythritol => 2-C-Methyl-D-erythritol 2,4-cyclodiphosphate. Reaction R05637. No gene is listed for this step.
6) 2-C-Methyl-D-erythritol 2,4-cyclodiphosphate => 1-Hydroxy-2-methyl-2-butenyl 4-diphosphate. 2-C-Methyl-D-erythritol 2,4-cyclodiphosphate + 2 Reduced ferredoxin <=> 1-Hydroxy-2-methyl-2-butenyl 4-diphosphate + H2O + 2 Oxidized ferredoxin (R08689, EC 1.17.7.1). Catalysed by (E)-4-hydroxy-3-methylbut-2-enyl-diphosphate synthase: symbB.v1.2.024904.t1 (v1.2.024904.t1). Alternatively: 1-Hydroxy-2-methyl-2-butenyl 4-diphosphate + H2O + Oxidized flavodoxin <=> 2-C-Methyl-D-erythritol 2,4-cyclodiphosphate + Reduced flavodoxin (R10859, EC 1.17.7.3). Catalysed by (E)-4-hydroxy-3-methylbut-2-enyl-diphosphate synthase: symbB.v1.2.024904.t1.
7) 1-Hydroxy-2-methyl-2-butenyl 4-diphosphate => Isopentenyl diphosphate. Reaction R05884. No gene is listed for this step.
8) Isopentenyl diphosphate <=> Dimethylallyl diphosphate. Reaction R01123. No gene is listed for this step.

## Further reactions
  Acetyl-CoA <=> Acetoacetyl-CoA. 2 Acetyl-CoA <=> CoA + Acetoacetyl-CoA (R00238, EC 2.3.1.9). Catalysed by acetyl-CoA C-acetyltransferase: symbB.v1.2.009319.t1 (v1.2.009319.t1).
  Acetoacetyl-CoA + Acetyl-CoA => (S)-3-Hydroxy-3-methylglutaryl-CoA. (S)-3-Hydroxy-3-methylglutaryl-CoA + CoA <=> Acetyl-CoA + H2O + Acetoacetyl-CoA (R01978, EC 2.3.3.10). Catalysed by hydroxymethylglutaryl-CoA synthase: symbB.v1.2.022250.t3 (v1.2.022250.t3).
  Isopentenyl phosphate => Isopentenyl diphosphate. ATP + Isopentenyl phosphate <=> ADP + Isopentenyl diphosphate (R10093, EC 2.7.4.26). Catalysed by isopentenyl phosphate kinase: symbB.v1.2.021279.t1 (v1.2.021279.t1).
  Dimethylallyl diphosphate + Isopentenyl diphosphate => Geranyl diphosphate. Dimethylallyl diphosphate + Isopentenyl diphosphate <=> Diphosphate + Geranyl diphosphate (R01658, EC 2.5.1.1). Catalysed by farnesyl diphosphate synthase: symbB.v1.2.038912.t1 (v1.2.038912.t1), symbB.v1.2.018339.t1 (v1.2.018339.t1).
  Geranyl diphosphate + Isopentenyl diphosphate => trans,trans-Farnesyl diphosphate. Geranyl diphosphate + Isopentenyl diphosphate <=> Diphosphate + trans,trans-Farnesyl diphosphate (R02003, EC 2.5.1.10). Catalysed by farnesyl diphosphate synthase: symbB.v1.2.038912.t1, symbB.v1.2.018339.t1.
  Geranyl diphosphate => all-trans-Nonaprenyl diphosphate. Geranyl diphosphate + 7 Isopentenyl diphosphate <=> all-trans-Nonaprenyl diphosphate + 7 Diphosphate (R09250, EC 2.5.1.84). Catalysed by all-trans-nonaprenyl-diphosphate synthase: symbB.v1.2.008416.t1 (v1.2.008416.t1).
  trans,trans-Farnesyl diphosphate => S-Farnesyl protein. trans,trans-Farnesyl diphosphate + Protein-cysteine <=> S-Farnesyl protein + Diphosphate (R09844, EC 2.5.1.58). Catalysed by protein farnesyltransferase/geranylgeranyltransferase type-1 subunit alpha: symbB.v1.2.028464.t1 (v1.2.028464.t1).
  S-Farnesyl protein => Protein C-terminal S-farnesyl-L-cysteine. S-Farnesyl protein + H2O <=> Protein C-terminal S-farnesyl-L-cysteine + Peptide (R09845, EC 3.4.24.84). Catalysed by STE24 endopeptidase: symbB.v1.2.013142.t1 (v1.2.013142.t1), symbB.v1.2.037060.t1 (v1.2.037060.t1); intramembrane prenyl-peptidase: symbB.v1.2.017207.t1 (v1.2.017207.t1).
  Protein C-terminal S-farnesyl-L-cysteine => Protein C-terminal S-farnesyl-L-cysteine methyl ester. S-Adenosyl-L-methionine + Protein C-terminal S-farnesyl-L-cysteine <=> S-Adenosyl-L-homocysteine + Protein C-terminal S-farnesyl-L-cysteine methyl ester (R04496, EC 2.1.1.100). Catalysed by protein-S-isoprenylcysteine O-methyltransferase: symbB.v1.2.027086.t1 (v1.2.027086.t1), symbB.v1.2.037642.t1 (v1.2.037642.t1).
  Protein C-terminal S-farnesyl-L-cysteine methyl ester => Protein C-terminal S-farnesyl-L-cysteine. Protein C-terminal S-farnesyl-L-cysteine + Methanol <=> Protein C-terminal S-farnesyl-L-cysteine methyl ester + H2O (R09846, EC 3.1.1.-). Catalysed by prenylcysteine alpha-carboxyl methylesterase: symbB.v1.2.004372.t1 (v1.2.004372.t1).
  Farnesylcysteine => 2-trans,6-trans-Farnesal. Farnesylcysteine + Oxygen + H2O <=> 2-trans,6-trans-Farnesal + L-Cysteine + Hydrogen peroxide (R09562, EC 1.8.3.5, 1.8.3.6). Catalysed by prenylcysteine oxidase / farnesylcysteine lyase: symbB.v1.2.035027.t1 (v1.2.035027.t1), symbB.v1.2.010012.t1 (v1.2.010012.t1).
  Geranylgeranyl diphosphate => Phytyl diphosphate. Geranylgeranyl diphosphate + 3 H+ + 3 NADPH <=> Phytyl diphosphate + 3 NADP+ (R02063, EC 1.3.1.83). Catalysed by geranylgeranyl diphosphate/geranylgeranyl-bacteriochlorophyllide a reductase: symbB.v1.2.025959.t1 (v1.2.025959.t1), symbB.v1.2.021307.t1 (v1.2.021307.t1), symbB.v1.2.003912.t1 (v1.2.003912.t1), symbB.v1.2.013265.t1 (v1.2.013265.t1), symbB.v1.2.013265.t2 (v1.2.013265.t2), symbB.v1.2.012563.t1 (v1.2.012563.t1).
  Geranylgeranyl diphosphate => all-trans-Nonaprenyl diphosphate. Geranylgeranyl diphosphate + 5 Isopentenyl diphosphate <=> all-trans-Nonaprenyl diphosphate + 5 Diphosphate (R09251, EC 2.5.1.85). Catalysed by all-trans-nonaprenyl-diphosphate synthase: symbB.v1.2.008416.t1.

## Compounds on the reference map, across all species
Pyruvate; Acetyl-CoA; D-Glyceraldehyde 3-phosphate; Isopentenyl diphosphate; Dimethylallyl diphosphate; Acetoacetyl-CoA; Geranyl diphosphate; Geranylgeranyl diphosphate; (S)-3-Hydroxy-3-methylglutaryl-CoA; (R)-Mevalonate; trans,trans-Farnesyl diphosphate; (R)-5-Phosphomevalonate; (2E,6E)-Farnesol; (R)-5-Diphosphomevalonate; all-trans-Hexaprenyl diphosphate; cis-1,4-Polyisoprene; 2-trans,6-trans-Farnesal; all-trans-Nonaprenyl diphosphate; all-trans-Octaprenyl diphosphate; all-trans-Heptaprenyl diphosphate; Protein C-terminal S-farnesyl-L-cysteine; di-trans,poly-cis-Undecaprenyl diphosphate; Protein C-terminal S-farnesyl-L-cysteine methyl ester; Phytyl diphosphate; ditrans,polycis-Polyprenyl diphosphate; Polyprenol; 2-C-Methyl-D-erythritol 4-phosphate; 4-(Cytidine 5'-diphospho)-2-C-methyl-D-erythritol; 2-Phospho-4-(cytidine 5'-diphospho)-2-C-methyl-D-erythritol; 1-Deoxy-D-xylulose 5-phosphate; 2-C-Methyl-D-erythritol 2,4-cyclodiphosphate; 1-Hydroxy-2-methyl-2-butenyl 4-diphosphate; Isoprene; 2-cis,6-trans-Farnesyl diphosphate; all-trans-Decaprenyl diphosphate; trans,octacis-Decaprenyl diphosphate; Farnesylcysteine; 2-cis,6-cis-Farnesyl diphosphate; tritrans,heptacis-Undecaprenyl diphosphate; trans,polycis-Polyprenyl diphosphate; S-Farnesyl protein; trans,trans-Farnesyl phosphate; Isopentenyl phosphate; (R)-Mevalonate 3-phosphate; (R)-Mevalonate 3,5-bisphosphate; trans-Anhydromevalonate 5-phosphate

## Related pathways
  Glycolysis / Gluconeogenesis; Steroid biosynthesis; Ubiquinone and other terpenoid-quinone biosynthesis; Cysteine and methionine metabolism; N-Glycan biosynthesis
